Target: Ttc12
Organism: Mus musculus (translated from human by orthology)
Identifier: Q8BW49
Protein name: Tetratricopeptide repeat protein 12

Regulation collected from pathway and interaction resources:
- Ar (Androgen receptor) regulates transcription of Ttc12 [HTRIdb; PMID 20610535]